MapMan bin: Cytoskeleton organisation > microfilament network > myosin microfilament-based motor protein activities > myosin adaptor protein (MadB)
Species: Calamus simplicifolius
Database: MapMan bin assignment (PLAZA 5.0)
Identifier: 20.2.4.5
Parent bin: Cytoskeleton organisation > microfilament network > myosin microfilament-based motor protein activities

Genes assigned to this bin (5):
CALSI_Maker00025040 CALSI_Maker00025765 CALSI_Maker00027299 CALSI_Maker00037613 CALSI_Maker00040789
